EMBL GEMs Nevskia soli DSM 19509: Mannan Metabolism
Organism: Nevskia soli DSM 19509
3 reactions and 1 gene.
The model file names no subsystems; reactions are grouped by the subsystem or pathway that their identifiers have in BiGG, VMH, KEGG or MetaCyc, so a group may be only a fragment of its pathway.

reaction | equation | compartment | EC | gene rule | PMID
Mannase | H2O + Mannotetraose -> D-Mannose + Mannotriose (beta-1,4) | cytosol | - | WP_051749183.1 | -
Mannase | H2O + Mannotriose (beta-1,4) -> D-Mannose + Mannobiose (beta-1,4) | cytosol | - | WP_051749183.1 | -
Mannase | H2O + Mannobiose (beta-1,4) -> 2 D-Mannose | cytosol | - | WP_051749183.1 | -